Lipoprotein biosynthesis (N-acyl transfer) in Embleya hyalina

Class: Protein modification. Proteins placed by automatic annotation (unreviewed entries).

Member: apolipoprotein N-acyltransferase (EC 2.3.1.269). Genes: lnt_2 (EHYA_10247, A0A401Z6I2)
  N-terminal S-1,2-diacyl-sn-glyceryl-L-cysteinyl-[lipoprotein] + a glycerophospholipid = N-acyl-S-1,2-diacyl-sn-glyceryl-L-cysteinyl-[lipoprotein] + a 2-acyl-sn-glycero-3-phospholipid + H(+) [RHEA:48228]
